One subsystem of AGORA2 Corynebacterium tuberculostearicum SK141, a genome-scale metabolic model of Corynebacterium tuberculostearicum SK141, version 2.01: 60 reactions and 37 genes.

1. Adenylate Kinase, EC 2.7.4.3
   AMP + ATP <=> 2 ADP  (cytosol)
   Genes: 553206.4.1073_17.peg

2. Adentylate Kinase (GTP), EC 2.7.4.10, 2.7.4.4
   AMP + GTP <=> ADP + GDP  (cytosol)
   Genes: 553206.4.1073_17.peg

3. Adenylate Cyclase, EC 4.6.1.1
   ATP => 3,5-cyclic AMP(1-) + Diphosphate  (cytosol)
   Genes: g.2253.peg.1665 or g.2253.peg.1665

4. ADPribose Diphosphatase, EC 3.6.1.13
   ADPribose + H2O => AMP + 2 H+ + alpha-D-Ribose 5-phosphate  (cytosol)
   Genes: g.2253.peg.403

5. Adenylosuccinate Synthase, EC 6.3.4.4
   L-aspartate + GTP + IMP => N6-(1,2-Dicarboxyethyl)-AMP + GDP + 2 H+ + phosphate  (cytosol)
   Genes: 553206.4.1819.peg

6. AMP nucleosidase, EC 3.2.2.4
   AMP + H2O => Adenine + alpha-D-Ribose 5-phosphate  (cytosol)
   Genes: g.2253.peg.643

7. Purine-Nucleoside Phosphorylase (Adenosine), EC 2.4.2.1
   Adenosine + phosphate <=> Adenine + alpha-D-Ribose 1-phosphate  (cytosol)
   Genes: g.2253.peg.325

8. Purine-Nucleoside Phosphorylase (Xanthosine), EC 2.4.2.-, 2.4.2.1
   phosphate + xanthosine <=> alpha-D-Ribose 1-phosphate + Xanthine  (cytosol)
   Genes: g.2253.peg.325

9. 3, 5-Bisphosphate Nucleotidase, EC 3.1.3.7, 3.1.3.97
   H2O + adenosine 3,5-bismonophosphate(4-) => AMP + phosphate  (cytosol)

10. Cytidylate Kinase (CMP), EC 2.7.4.14, 2.7.4.25
   ATP + CMP <=> ADP + CDP  (cytosol)
   Genes: g.2253.peg.1566

11. adenylate kinase (CTP)
   AMP + CTP <=> ADP + CDP  (cytosol)
   Genes: 553206.4.1073_17.peg

12. Nucleoside-Diphosphate Kinase (ATP:CDP), EC 2.7.4.6
   ATP + CDP <=> ADP + CTP  (cytosol)
   Genes: g.2253.peg.894

13. dCTP deaminase, EC 3.5.4.13
   CTP + H2O + H+ => Ammonium + UTP  (cytosol)
   Genes: g.2253.peg.591

14. CTP Synthase (NH3), EC 6.3.4.2
   ATP + Ammonium + UTP => ADP + CTP + 2 H+ + phosphate  (cytosol)
   Genes: g.2253.peg.2027

15. Nucleoside-Diphosphate Kinase (ATP:UDP), EC 2.7.4.6
   ATP + UDP <=> ADP + UTP  (cytosol)
   Genes: 553206.4.1772_16.peg

16. Uridine triphosphate:AMP phosphotransferase, EC 2.7.4.10
   AMP + UTP <=> ADP + UDP  (cytosol)
   Genes: 553206.4.1073_17.peg

17. Ribonucleoside-Diphosphate Reductase (CDP), EC 1.17.4.1
   CDP + Reduced thioredoxin => dCDP + H2O + Oxidized thioredoxin  (cytosol)
   Genes: (g.2253.peg.726 or g.2253.peg.1418) and (g.2253.peg.1103 or g.2253.peg.872) and (g.2253.peg.182 or g.2253.peg.1631)

18. adenylate kinase (dCTP)
   AMP + dCTP <=> ADP + dCDP  (cytosol)
   Genes: 553206.4.1073_17.peg

19. Cytidylate Kinase (dCMP), EC 2.7.4.13, 2.7.4.14, 2.7.4.25
   ATP + dCMP <=> ADP + dCDP  (cytosol)
   Genes: g.2253.peg.1566

20. Nucleoside-Diphosphate Kinase (ATP:dCDP), EC 2.7.4.6
   ATP + dCDP <=> ADP + dCTP  (cytosol)
   Genes: g.2253.peg.894

21. dCTP deaminase, EC 3.5.4.13
   dCTP + H2O + H+ => dUTP + Ammonium  (cytosol)
   Genes: g.2253.peg.591

22. adenylate kinase (dUTP)
   AMP + dUTP <=> ADP + dUDP  (cytosol)
   Genes: 553206.4.1073_17.peg

23. Nucleoside-Diphosphate Kinase (ATP:dUDP), EC 2.7.4.6
   ATP + dUDP <=> ADP + dUTP  (cytosol)
   Genes: g.2253.peg.894

24. ATP:dUMP Phosphotransferase, EC 3.2.1.18
   ATP + dUMP <=> ADP + dUDP  (cytosol)
   Genes: g.2253.peg.130

25. Deoxyguanylate Kinase (dGMP:ATP), EC 2.7.4.12, 2.7.4.13, 2.7.4.8
   ATP + dGMP <=> ADP + dGDP  (cytosol)
   Genes: g.2253.peg.130 or g.2253.peg.130

26. adenylate kinase (dGTP)
   AMP + dGTP <=> ADP + dGDP  (cytosol)
   Genes: 553206.4.1073_17.peg

27. Nucleoside-Diphosphate Kinase (ATP:dGDP), EC 2.7.4.6
   ATP + dGDP <=> ADP + dGTP  (cytosol)
   Genes: g.2253.peg.894

28. Nucleoside triphosphate tripolyhydrolase, EC 3.1.5.1
   dGTP + H2O => Deoxyguanosine + triphosphate(5-)  (cytosol)
   Genes: g.2253.peg.1344

29. adenylate kinase (Inorganic triphosphate), EC 2.7.4.3
   AMP + triphosphate(5-) <=> ADP + Diphosphate  (cytosol)
   Genes: g.2253.peg.587

30. Deoxyuridine Phosphorylase, EC 2.4.2.1, 2.4.2.2, 2.4.2.3, 2.4.2.4
   Deoxyuridine + phosphate <=> 2-Deoxy-D-ribose 1-phosphate + uracil  (cytosol)
   Genes: g.2253.peg.325

31. IMP Dehydrogenase, EC 1.1.1.205
   H2O + IMP + NAD+ => H+ + NADH + Xanthosine 5-phosphate  (cytosol)
   Genes: 553206.4.284_19.peg

32. GMP Synthase, EC 6.3.5.2
   ATP + L-glutamine + H2O + Xanthosine 5-phosphate => AMP + L-glutamate + GMP + 2 H+ + Diphosphate  (cytosol)
   Genes: 553206.4.2120_17.peg or 553206.4.285_17.peg or 553206.4.286_17.peg

33. Guanylate Kinase (GMP:ATP), EC 2.7.4.8
   ATP + GMP <=> ADP + GDP  (cytosol)
   Genes: g.2253.peg.130 or g.2253.peg.130

34. guanylate kinase (GMPdATP), EC 2.7.4.8
   dATP + GMP <=> dADP + GDP  (cytosol)
   Genes: g.2253.peg.130

35. adenylate kinase (dATP)
   AMP + dATP <=> ADP + dADP  (cytosol)
   Genes: 553206.4.1073_17.peg

36. Nucleoside-Diphosphate Kinase (ATP:dADP), EC 2.7.4.6
   ATP + dADP <=> ADP + dATP  (cytosol)
   Genes: g.2253.peg.894

37. ATP:AMP Phosphotransferase Ec:2.7.4.11
   ATP + dAMP(2-) <=> ADP + dADP  (cytosol)
   Genes: g.2253.peg.587

38. 5-Nucleotidase (GMP), EC 3.1.3.5
   GMP + H2O => Guanosine + phosphate  (cytosol)
   Genes: g.2253.peg.424 or g.2253.peg.1494

39. Guanosine ribohydrolase, EC 3.2.2.1
   Guanosine + H2O => Guanine + D-ribose  (cytosol)
   Genes: g.2253.peg.555 or g.2253.peg.460 or g.2253.peg.910

40. Guanosine Aminohydrolase, EC 3.5.4.15
   Guanosine + H2O + H+ <=> Ammonium + xanthosine  (cytosol)
   Genes: g.2253.peg.651

41. Xanthosine hydrolase, EC 3.2.2.8
   H2O + xanthosine => D-ribose + Xanthine  (cytosol)
   Genes: g.2253.peg.460 or g.2253.peg.555 or g.2253.peg.910

42. 5-Nucleotidase (XMP), EC 3.1.3.5
   H2O + Xanthosine 5-phosphate => phosphate + xanthosine  (cytosol)
   Genes: g.2253.peg.424 or g.2253.peg.1494

43. Inosine hydrolase, EC 3.2.2.8
   H2O + Inosine => Hypoxanthine + D-ribose  (cytosol)
   Genes: g.2253.peg.910 or g.2253.peg.460 or g.2253.peg.555

44. Nucleoside-Diphosphate Kinase (ATP:GDP), EC 2.7.4.6
   ATP + GDP <=> ADP + GTP  (cytosol)
   Genes: g.2253.peg.894

45. 5-Nucleotidase (dAMP), EC 3.1.3.5, 3.1.3.89
   dAMP(2-) + H2O => 2-deoxyadenosine + phosphate  (cytosol)
   Genes: g.2253.peg.1494 or g.2253.peg.424

46. Deoxyadenosine Deaminase, EC 3.5.4.4
   2-deoxyadenosine + H2O + H+ => Deoxyinosine + Ammonium  (cytosol)
   Genes: g.2253.peg.1147

47. 5-Nucleotidase (AMP), EC 3.1.3.5
   AMP + H2O => Adenosine + phosphate  (cytosol)
   Genes: g.2253.peg.424 or g.2253.peg.1494

48. Adenosine Kinase, EC 2.7.1.20, 2.7.1.74
   Adenosine + ATP => ADP + AMP + H+  (cytosol)
   Genes: g.2253.peg.2190

49. 5-Nucleotidase (dGMP), EC 3.1.3.5, 3.1.3.89
   dGMP + H2O => Deoxyguanosine + phosphate  (cytosol)
   Genes: g.2253.peg.424 or g.2253.peg.1494

50. Ribonucleoside-Diphosphate Reductase (ADP), EC 1.17.4.1
   ADP + Reduced thioredoxin => dADP + H2O + Oxidized thioredoxin  (cytosol)
   Genes: (g.2253.peg.182 or g.2253.peg.1631) and (g.2253.peg.872 or g.2253.peg.1103) and (g.2253.peg.726 or g.2253.peg.1418)

51. Ribonucleoside-Diphosphate Reductase (GDP), EC 1.17.4.1
   GDP + Reduced thioredoxin => dGDP + H2O + Oxidized thioredoxin  (cytosol)
   Genes: (g.2253.peg.1418 or g.2253.peg.726) and (g.2253.peg.1103 or g.2253.peg.872) and (g.2253.peg.182 or g.2253.peg.1631)

52. Ribonucleoside-Diphosphate Reductase (UDP), EC 1.17.4.1
   Reduced thioredoxin + UDP => dUDP + H2O + Oxidized thioredoxin  (cytosol)
   Genes: (g.2253.peg.1418 or g.2253.peg.726) and (g.2253.peg.872 or g.2253.peg.1103) and (g.2253.peg.182 or g.2253.peg.1631)

53. Sulfate Adenylyltransferase, EC 2.7.7.4
   ATP + H+ + sulfate => 5-adenylyl sulfate(2-) + Diphosphate  (cytosol)
   Genes: 553206.4.1857_9.peg or 553206.4.1858_10.peg

54. Thymidylate Synthase, EC 2.1.1.45
   dUMP + 5,10-Methylenetetrahydrofolate => 7,8-Dihydrofolate + dTMP  (cytosol)
   Genes: 553206.4.1104_20.peg

55. DTMP Kinase, EC 2.7.4.12, 2.7.4.13, 2.7.4.9
   ATP + dTMP => ADP + dTDP  (cytosol)
   Genes: g.2253.peg.986

56. adenylate kinase (dTTP)
   AMP + dTTP <=> ADP + dTDP  (cytosol)
   Genes: 553206.4.1073_17.peg

57. Nucleoside-Diphosphate Kinase (ATP:dTDP), EC 2.7.4.6
   ATP + dTDP <=> ADP + dTTP  (cytosol)
   Genes: g.2253.peg.894

58. UMP Kinase, EC 2.7.4.14, 2.7.4.22, 2.7.4.4
   ATP + UMP <=> ADP + UDP  (cytosol)
   Genes: 553206.4.peg.1519

59. ITPcytidine 5-phosphotransferase, EC 2.7.4.14
   Cytidine + ITP(3-) => CMP + H+ + IDP(3-)  (cytosol)
   Genes: g.2253.peg.1566

60. Nucleoside-Diphosphate Kinase (ATP:IDP), EC 2.7.4.6
   ATP + IDP(3-) <=> ADP + ITP(3-)  (cytosol)
   Genes: g.2253.peg.894

Genes: 553206.4.1073_17.peg, g.2253.peg.587, g.2253.peg.1665, g.2253.peg.2190, g.2253.peg.403, 553206.4.1819.peg, g.2253.peg.643, g.2253.peg.2027, g.2253.peg.1566, g.2253.peg.1147, g.2253.peg.591, g.2253.peg.130, g.2253.peg.986, g.2253.peg.325, 553206.4.2120_17.peg, 553206.4.285_17.peg, 553206.4.286_17.peg, g.2253.peg.555, g.2253.peg.460, g.2253.peg.910, 553206.4.284_19.peg, g.2253.peg.894, 553206.4.1772_16.peg, g.2253.peg.424, g.2253.peg.1494, g.2253.peg.1344, g.2253.peg.182, g.2253.peg.1631, g.2253.peg.872, g.2253.peg.1103, g.2253.peg.726, g.2253.peg.1418, 553206.4.1857_9.peg, 553206.4.1858_10.peg, 553206.4.1104_20.peg, 553206.4.peg.1519, g.2253.peg.651

Subsystem: Nucleotide interconversion